A KEGG organism pathway
Organism: Octopus bimaculoides (California two-spot octopus) (Eukaryotes > Animals > other Protostomes > Mollusks)
Projected from a reference pathway through KEGG orthologs, so not all of it need apply to this organism.

## Reaction sequence 1 (genes listed for only part of it)
1) D-Glucose 1-phosphate => UDP-glucose. UTP + D-Glucose 1-phosphate <=> Diphosphate + UDP-glucose (R00289, EC 2.7.7.9). Catalysed by UTP--glucose-1-phosphate uridylyltransferase: 106875382, 106883902.
2) UDP-glucose => UDP-glucuronate. UDP-glucose + H2O + 2 NAD+ <=> UDP-glucuronate + 2 NADH + 2 H+ (R00286, EC 1.1.1.22). Catalysed by UDPglucose 6-dehydrogenase: 106872643.
3) UDP-glucuronate <=> beta-D-Glucuronoside. UDP-glucuronate + ROH <=> UDP + beta-D-Glucuronoside (R01383, EC 2.4.1.17). Catalysed by glucuronosyltransferase: 106874261, 106874262, 106873623, 106873625.
4) beta-D-Glucuronoside => D-Glucuronate. H2O + beta-D-Glucuronoside <=> D-Glucuronate + Alcohol (R01478, EC 3.2.1.31). Catalysed by beta-glucuronidase: 106874416.
5) D-Glucuronate <=> L-Gulonate. Reaction R01481. No gene is listed for this step.
6) L-Gulonate <=> L-Gulono-1,4-lactone. L-Gulono-1,4-lactone + H2O <=> L-Gulonate (R02933, EC 3.1.1.17). Catalysed by gluconolactonase: 106880375, 106880392, 106880394, 106880395, 106880372.
7) L-Gulono-1,4-lactone => Ascorbate. Reaction R03184 then R00647 or R10053. No gene is listed for this step.

## Further reactions
  myo-Inositol => D-Glucuronate. myo-Inositol + Oxygen <=> D-Glucuronate + H2O (R01184, EC 1.13.99.1). Catalysed by inositol oxygenase: 106870030.
  UDP-glucuronate => D-Glucuronate. UDP-glucuronate + H2O <=> UDP + D-Glucuronate (R08615, EC 2.4.1.17). Catalysed by glucuronosyltransferase: 106874261, 106874262, 106873623, 106873625.
  D-Glucuronolactone <=> D-Glucarate. D-Glucuronolactone + NAD+ + 2 H2O <=> D-Glucarate + NADH + H+ (R02957, EC 1.2.1.3). Catalysed by aldehyde dehydrogenase (NAD+): 106868785, 106872010, 106875588, 106876776; aldehyde dehydrogenase family 9 member A1: 106875644; aldehyde dehydrogenase family 7 member A1: 106871909.
  2,5-Dioxopentanoate <=> 2-Oxoglutarate. 2,5-Dioxopentanoate + NADP+ + H2O <=> 2-Oxoglutarate + NADPH + H+ (R00264, EC 1.2.1.3). Catalysed by aldehyde dehydrogenase (NAD+): 106868785, 106872010, 106875588, 106876776.

Name of this pathway: Ascorbate and aldarate metabolism - Octopus bimaculoides (California two-spot octopus)
KEGG pathway obi00053
Class: Metabolism > Carbohydrate metabolism
